L-histidine biosynthesis in Helicobacter canis NCTC 12740

Class: Amino-acid biosynthesis. Proteins placed by automatic annotation (unreviewed entries).

Sub-pathway: L-histidine from 5-phospho-alpha-D-ribose 1-diphosphate
Step 1 of 9: ATP phosphoribosyltransferase (EC 2.4.2.17). Genes: hisG (HMPREF2087_00026, V8CI87)
  1-(5-phospho-beta-D-ribosyl)-ATP + diphosphate = 5-phospho-alpha-D-ribose 1-diphosphate + ATP [RHEA:18473]
Step 3 of 9: phosphoribosyl-AMP cyclohydrolase (EC 3.5.4.19); phosphoribosyl-ATP diphosphatase (EC 3.6.1.31). Genes: hisI (HMPREF2087_00468, V8CKL0)
  1-(5-phospho-beta-D-ribosyl)-5'-AMP + H2O = 1-(5-phospho-beta-D-ribosyl)-5-[(5-phospho-beta-D-ribosylamino)methylideneamino]imidazole-4-carboxamide [RHEA:20049]
  1-(5-phospho-beta-D-ribosyl)-ATP + H2O = 1-(5-phospho-beta-D-ribosyl)-5'-AMP + diphosphate + H(+) [RHEA:22828]
Step 4 of 9: 1-(5-phosphoribosyl)-5-[(5-phosphoribosylamino)methylideneamino]imidazole-4-carboxamide isomerase (EC 5.3.1.16). Genes: hisA (HMPREF2087_00199, V8CJT2)
  1-(5-phospho-beta-D-ribosyl)-5-[(5-phospho-beta-D-ribosylamino)methylideneamino]imidazole-4-carboxamide = 5-[(5-phospho-1-deoxy-D-ribulos-1-ylimino)methylamino]-1-(5-phospho-beta-D-ribosyl)imidazole-4-carboxamide [RHEA:15469]
Step 5 of 9: imidazole glycerol-phosphate synthase (EC 4.3.2.10). Genes: hisF (HMPREF2087_00755, V8CKA6)
  5-[(5-phospho-1-deoxy-D-ribulos-1-ylimino)methylamino]-1-(5-phospho-beta-D-ribosyl)imidazole-4-carboxamide + L-glutamine = D-erythro-1-(imidazol-4-yl)glycerol 3-phosphate + 5-amino-1-(5-phospho-beta-D-ribosyl)imidazole-4-carboxamide + L-glutamate + H(+) [RHEA:24793]
Step 5 of 9: imidazole glycerol-phosphate synthase (EC 4.3.2.10); glutaminase (EC 3.5.1.2). Genes: hisH (HMPREF2087_01117, V8CI07)
  5-[(5-phospho-1-deoxy-D-ribulos-1-ylimino)methylamino]-1-(5-phospho-beta-D-ribosyl)imidazole-4-carboxamide + L-glutamine = D-erythro-1-(imidazol-4-yl)glycerol 3-phosphate + 5-amino-1-(5-phospho-beta-D-ribosyl)imidazole-4-carboxamide + L-glutamate + H(+) [RHEA:24793]
  L-glutamine + H2O = L-glutamate + NH4(+) [RHEA:15889]
Step 6 of 9: imidazoleglycerol-phosphate dehydratase (EC 4.2.1.19). Genes: hisB (HMPREF2087_01004, V8CGY8)
  D-erythro-1-(imidazol-4-yl)glycerol 3-phosphate = 3-(imidazol-4-yl)-2-oxopropyl phosphate + H2O [RHEA:11040]
Step 7 of 9: histidinol-phosphate transaminase (EC 2.6.1.9). Genes: hisC (HMPREF2087_00305, V8CJ02)
  L-histidinol phosphate + 2-oxoglutarate = 3-(imidazol-4-yl)-2-oxopropyl phosphate + L-glutamate [RHEA:23744]
Step 8 of 9: histidinol-phosphatase (EC 3.1.3.15). Genes: HMPREF2087_01203 (V8CHG2)
  L-histidinol phosphate + H2O = L-histidinol + phosphate [RHEA:14465]
Step 9 of 9: histidinol dehydrogenase (EC 1.1.1.23). Genes: hisD (HMPREF2087_01655, V8CFD7)
  L-histidinol + 2 NAD(+) + H2O = L-histidine + 2 NADH + 3 H(+) [RHEA:20641]
